Pathway: Fructose and mannose metabolism - Turicibacter bilis
KEGG pathway tbb00051
Organism: Turicibacter bilis (Prokaryotes > Bacteria > other Bacillota > Turicibacter)
Derived from the reference map by orthology, which does not show that the pathway is active here.
Class: Metabolism > Carbohydrate metabolism

Reactions
  D-Fructose => D-Fructose 6-phosphate. ATP + D-Fructose <=> ADP + D-Fructose 6-phosphate (R00760, EC 2.7.1.4). Catalysed by fructokinase: J0J69_04780, J0J69_12665.
  D-Fructose 6-phosphate => D-Fructose 1,6-bisphosphate. ATP + D-Fructose 6-phosphate <=> ADP + D-Fructose 1,6-bisphosphate (R00756, EC 2.7.1.11). Catalysed by 6-phosphofructokinase 1: pfkA (J0J69_05540).
  D-Fructose 1,6-bisphosphate => D-Fructose 6-phosphate. D-Fructose 1,6-bisphosphate + H2O <=> D-Fructose 6-phosphate + Orthophosphate (R00762, EC 3.1.3.11). Catalysed by fructose-1,6-bisphosphatase II: glpX (J0J69_09435).
  D-Fructose 1,6-bisphosphate <=> D-Glyceraldehyde 3-phosphate. D-Fructose 1,6-bisphosphate <=> Glycerone phosphate + D-Glyceraldehyde 3-phosphate (R01068, EC 4.1.2.13). Catalysed by fructose-bisphosphate aldolase, class II: fba (J0J69_10860).
  D-Glyceraldehyde 3-phosphate <=> Glycerone phosphate (R01015, EC 5.3.1.1). Catalysed by triosephosphate isomerase (TIM): J0J69_05940, J0J69_09845.
  D-Fructose 1-phosphate <=> Glycerone phosphate + D-Glyceraldehyde (R02568, EC 4.1.2.13). Catalysed by fructose-bisphosphate aldolase, class II: fba.
  D-Fructose 1-phosphate => D-Fructose 1,6-bisphosphate. ATP + D-Fructose 1-phosphate <=> ADP + D-Fructose 1,6-bisphosphate (R13203, EC 2.7.1.56). Catalysed by 1-phosphofructokinase: pfkB (J0J69_01300).
  D-Fructose => D-Fructose 1-phosphate. Protein N(pi)-phospho-L-histidine + D-Fructose <=> Protein histidine + D-Fructose 1-phosphate (R03232, EC 2.7.1.202). Catalysed by fructose PTS system EIIBC or EIIC component: J0J69_01305.
  D-Allose 6-phosphate <=> D-Allulose 6-phosphate (R09030, EC 5.3.1.6). Catalysed by ribose 5-phosphate isomerase B: rpiB (J0J69_07260).

Compounds on the reference map, across all species
D-Fructose 6-phosphate; D-Fructose; GDP-mannose; Glycerone phosphate; D-Glyceraldehyde 3-phosphate; D-Mannose; (S)-Lactate; L-Sorbose; alpha-D-Glucose; D-Mannose 6-phosphate; GDP-L-fucose; D-Fructose 1,6-bisphosphate; Mannitol; (S)-Lactaldehyde; Mannan; L-Rhamnose; D-Glyceraldehyde; D-Mannose 1-phosphate; D-Mannitol 1-phosphate; beta-D-Fructose 2,6-bisphosphate; D-Sorbitol; L-Rhamnulose; GDP-D-mannuronate; L-Fucose; D-Fructose 1-phosphate; Sorbitol 6-phosphate; L-Fuculose 1-phosphate; L-Rhamnulose 1-phosphate; GDP-4-dehydro-6-deoxy-D-mannose; Fructan; D-Allose; L-Fuconate; L-Fuculose; (Alginate)n; L-Rhamnonate; L-Rhamnofuranose; 1,4-beta-D-Mannan; Sorbose 1-phosphate; D-Allose 6-phosphate; GDP-6-deoxy-D-talose; L-Fucose 1-phosphate; L-Rhamnono-1,4-lactone; GDP-6-deoxy-D-mannose; beta-D-Fructose 2-phosphate; 2-Dehydro-3-deoxy-L-fuconate; 2-Dehydro-3-deoxy-L-rhamnonate; (beta-D-Mannuronate)n; Oligouronide with 4-deoxy-alpha-L-erythro-hex-4-enopyranuronosyl group; ADP-mannose; 2-(alpha-D-Mannosyl)-3-phosphoglycerate; 2-O-(alpha-D-Mannosyl)-D-glycerate; L-Fucono-1,5-lactone; D-Allulose 6-phosphate; 2,4-Diketo-3-deoxy-L-fuconate; beta-L-Fucopyranose

Related pathways
  Glycolysis / Gluconeogenesis; Galactose metabolism; Amino sugar and nucleotide sugar metabolism; Pyruvate metabolism
